A KEGG organism pathway
Organism: Psychrobacter raelei (Prokaryotes > Bacteria > other Gammaproteobacteria > Psychrobacter)
Derived from the reference map by orthology, which does not show that the pathway is active here.
Only part of this genome's gene assignments is listed here.

## Interactions and regulation (reference wiring, genes placed by orthology)
  Key: -> activation, -| inhibition, => induced expression, =| repressed expression, --- binding, -+- dissociation, ..> indirect effect, -/- lost interaction, ... state change.
  MN210_17385 [blaCARB-5] -| beta-Lactam antibiotics
  beta-Lactam antibiotics -| mrdA; MN210_17900 [tolC]
  beta-Lactam antibiotics -> oppB/oppC/oppF (indirect effect)
  oppB/oppC/oppF -> nagZ (indirect effect)

## Genes
  nagZ (MN210_02090): beta-N-acetylhexosaminidase [K01207; EC 3.2.1.52]
  mrdA (MN210_16675): penicillin-binding protein 2 [K05515; EC 3.4.16.4]
  oppF (MN210_00180): oligopeptide transport system ATP-binding protein [K10823]
  MN210_17900: outer membrane protein [K12340]
  oppB (MN210_17445): oligopeptide transport system permease protein [K15581]
  oppC (MN210_00170): oligopeptide transport system permease protein [K15582]
  MN210_17385: beta-lactamase class A CARB-5, RTG family [K19218; EC 3.5.2.6]

The pathway described above: beta-Lactam resistance - Psychrobacter raelei
KEGG pathway prae01501
Class: Human Diseases > Drug resistance: antimicrobial
